D-ribose degradation in Kroppenstedtia pulmonis

Class: Carbohydrate metabolism. Proteins placed by automatic annotation (unreviewed entries).

Sub-pathway: D-ribose 5-phosphate from beta-D-ribopyranose
Step 1 of 2: D-ribose pyranase (EC 5.4.99.62). Genes: rbsD (GXN76_04590, A0A7D3XHP7)
  beta-D-ribopyranose = beta-D-ribofuranose [RHEA:25432]
Step 2 of 2: ribokinase (EC 2.7.1.15). Genes: rbsK (GXN76_04585, A0A7D3Y0S5)
  D-ribose + ATP = D-ribose 5-phosphate + ADP + H(+) [RHEA:13697]
